# O-Antigen repeat unit biosynthesis - Echinicola strongylocentroti
KEGG pathway est00542
Organism: Echinicola strongylocentroti (Prokaryotes > Bacteria > Bacteroidota > Echinicola)
The steps and any description are KEGG's general ones. This genome's genes are matched to them by orthology.
Class: Metabolism > Glycan biosynthesis and metabolism

## Genes
DN752_06870: undecaprenyl/decaprenyl-phosphate alpha-N-acetylglucosaminyl 1-phosphate transferase [K02851; EC 2.7.8.33, 2.7.8.35]
DN752_17645: undecaprenyl/decaprenyl-phosphate alpha-N-acetylglucosaminyl 1-phosphate transferase [K02851; EC 2.7.8.33, 2.7.8.35]
DN752_21945: undecaprenyl/decaprenyl-phosphate alpha-N-acetylglucosaminyl 1-phosphate transferase [K02851; EC 2.7.8.33, 2.7.8.35]
